# Cytoskeleton in muscle cells - Populus trichocarpa (black cottonwood)
KEGG pathway pop04820
Organism: Populus trichocarpa (black cottonwood) (Eukaryotes > Plants > Eudicots > Willow family)
Derived from the reference map by orthology, which does not show that the pathway is active here.
Class: Cellular Processes > Cell motility

Genes:
18102350: AMP deaminase isoform X2 [K01490; EC 3.5.4.6]
7460362: AMP deaminase isoform X1 [K01490; EC 3.5.4.6]
7468061: AMP deaminase isoform X1 [K01490; EC 3.5.4.6]
18100078: enolase 2 [K01689; EC 4.2.1.11]
18102017: cytosolic enolase 3 [K01689; EC 4.2.1.11]
7481831: enolase [K01689; EC 4.2.1.11]
7482178: enolase isoform X1 [K01689; EC 4.2.1.11]
7487078: enolase 1, chloroplastic isoform X1 [K01689; EC 4.2.1.11]
18098669: F-actin-capping protein subunit alpha [K10364]
7481732: F-actin-capping protein subunit alpha [K10364]
7464787: probable F-actin-capping protein subunit beta isoform X1 [K10365]
